One subsystem of Phyllobacterium_sp__MAG_01__testmultiplegenomes_RAST_fbamodel_SEED_model (TheMEMOLab/SalmonMicrobialGenomeAtlas_SMGA), a genome-scale metabolic model of Phyllobacterium sp.: 8 reactions and 8 genes.
The model file names no subsystems; reactions are grouped by the subsystem or pathway that their identifiers have in BiGG, VMH, KEGG or MetaCyc, so a group may be only a fragment of its pathway.

1. S Lactoylglutathione hydrolase, EC 3.1.2.6
   H2O + (R)-S-Lactoylglutathione => GSH + H+ + D-Lactate  (cytosol_0)
   Genes: Phyllobacterium_sp._MAG_01__testmultiplegenomes.RAST.CDS.2464

2. S Lactoylglutathione methylglyoxal lyase isomerizing, EC 4.4.1.5
   (R)-S-Lactoylglutathione <=> GSH + 2-Oxopropanal  (cytosol_0)
   Genes: Phyllobacterium_sp._MAG_01__testmultiplegenomes.RAST.CDS.30

3. Lactate ferricytochrome c 2 oxidoreductase, EC 1.1.2.4
   2 Cytochrome c3+ + D-Lactate <=> Pyruvate + 2 H+ + 2 Cytochrome c2+  (cytosol_0)
   Genes: Phyllobacterium_sp._MAG_01__testmultiplegenomes.RAST.CDS.186

4. ATP pyruvate phosphate phosphotransferase, EC 2.7.9.1
   ATP + Phosphate + Pyruvate => PPi + AMP + Phosphoenolpyruvate + 2 H+  (cytosol_0)
   Genes: Phyllobacterium_sp._MAG_01__testmultiplegenomes.RAST.CDS.3053

5. (S)-Lactate:ferricytochrome-c 2-oxidoreductase, EC 1.1.2.3
   2 Cytochrome c3+ + L-Lactate <=> Pyruvate + 2 H+ + 2 Cytochrome c2+  (cytosol_0)
   Genes: Phyllobacterium_sp._MAG_01__testmultiplegenomes.RAST.CDS.4073

6. acetyl CoA glyoxylate C acetyltransferase thioester hydrolysing carboxymethyl forming, EC 2.3.3.9, 4.1.3.2
   H2O + Acetyl-CoA + Glyoxalate => CoA + H+ + L-Malate  (cytosol_0)
   Genes: Phyllobacterium_sp._MAG_01__testmultiplegenomes.RAST.CDS.2714

7. S malate NAD plus oxidoreductase decarboxylating, EC 1.1.1.38, 1.1.1.39
   NAD + L-Malate => NADH + CO2 + Pyruvate  (cytosol_0)
   Genes: Phyllobacterium_sp._MAG_01__testmultiplegenomes.RAST.CDS.3932

8. (S)-lactaldehyde:NAD+ oxidoreductase, EC 1.2.1.-, 1.2.1.21, 1.2.1.22
   H2O + NAD + L-Lactaldehyde <=> NADH + 2 H+ + L-Lactate  (cytosol_0)
   Genes: Phyllobacterium_sp._MAG_01__testmultiplegenomes.RAST.CDS.1980

Subsystem: Pyruvate metabolism